A KEGG organism pathway
Organism: Thermococcus gorgonarius (Prokaryotes > Archaea > Methanobacteriota > Thermococcus)
The steps and any description are KEGG's general ones. This genome's genes are matched to them by orthology.

## Reaction sequence 1
(1) 3-Phospho-D-glycerate => 3-Phosphonooxypyruvate. 3-Phospho-D-glycerate + NAD+ <=> 3-Phosphonooxypyruvate + NADH + H+ (R01513, EC 1.1.1.95). Catalysed by D-3-phosphoglycerate dehydrogenase / 2-oxoglutarate reductase: A3K92_07665.
(2) 3-Phosphonooxypyruvate => O-Phospho-L-serine. O-Phospho-L-serine + 2-Oxoglutarate <=> 3-Phosphonooxypyruvate + L-Glutamate (R04173, EC 2.6.1.52). Catalysed by phosphoserine transaminase: A3K92_00605.
(3) O-Phospho-L-serine => L-Serine. O-Phospho-L-serine + H2O <=> L-Serine + Orthophosphate (R00582, EC 3.1.3.3). Catalysed by phosphoserine phosphatase: A3K92_05580.

## Further reactions
- Glycine => L-Serine. 5,10-Methylenetetrahydrofolate + Glycine + H2O <=> Tetrahydrofolate + L-Serine (R00945, EC 2.1.2.1). Catalysed by glycine hydroxymethyltransferase: A3K92_04825.
- 2-Phospho-D-glycerate <=> Phosphoenolpyruvate. 2-Phospho-D-glycerate <=> Phosphoenolpyruvate + H2O (R00658, EC 4.2.1.11). Catalysed by enolase 1/2/3: eno (A3K92_08445), A3K92_00880.
- Acetate <=> Acetyl-CoA. ATP + Acetate + CoA <=> AMP + Diphosphate + Acetyl-CoA (R00235, EC 6.2.1.1). Catalysed by acetyl-CoA synthetase: A3K92_07995.
- L-Tyrosine => Tyramine. L-Tyrosine <=> Tyramine + CO2 (R00736, EC 4.1.1.25). Catalysed by tyrosine decarboxylase / aspartate 1-decarboxylase: A3K92_00035.
- Glycerone phosphate <=> D-Fructose 1,6-bisphosphate. D-Fructose 1,6-bisphosphate <=> Glycerone phosphate + D-Glyceraldehyde 3-phosphate (R01068, EC 4.1.2.13). Catalysed by fructose 1,6-bisphosphate aldolase/phosphatase: A3K92_09140; fructose-bisphosphate aldolase, class I: A3K92_05130.
- D-Fructose 1,6-bisphosphate => D-Fructose 6-phosphate. D-Fructose 1,6-bisphosphate + H2O <=> D-Fructose 6-phosphate + Orthophosphate (R00762, EC 3.1.3.11). Catalysed by fructose 1,6-bisphosphate aldolase/phosphatase: A3K92_09140.
- D-Ribulose 5-phosphate + Formaldehyde <=> D-arabino-Hex-3-ulose 6-phosphate (R05338, EC 4.1.2.43). Catalysed by 3-hexulose-6-phosphate synthase / 6-phospho-3-hexuloisomerase: A3K92_01750.
- D-arabino-Hex-3-ulose 6-phosphate <=> D-Fructose 6-phosphate (R05339, EC 5.3.1.27). Catalysed by 3-hexulose-6-phosphate synthase / 6-phospho-3-hexuloisomerase: A3K92_01750.
- CO2 <=> CO. CO + H2O + 2 Oxidized ferredoxin <=> CO2 + 2 Reduced ferredoxin + 2 H+ (R07157, EC 1.2.7.4). Catalysed by anaerobic carbon-monoxide dehydrogenase iron sulfur subunit: A3K92_05260.
- L-Serine => 5,10-Methylenetetrahydromethanopterin. L-Serine + 5,6,7,8-Tetrahydromethanopterin <=> 5,10-Methylenetetrahydromethanopterin + Glycine + H2O (R09099, EC 2.1.2.1). Catalysed by glycine hydroxymethyltransferase: A3K92_04825.
- 2-Phospho-D-glycerate <=> 3-Phospho-D-glycerate (R01518, EC 5.4.2.12). Catalysed by 2,3-bisphosphoglycerate-independent phosphoglycerate mutase: A3K92_03385.
- Formate => CO2. Formate + NAD+ <=> H+ + CO2 + NADH (R00519, EC 1.17.1.9). Catalysed by formate dehydrogenase iron-sulfur subunit: A3K92_08045.
- Acetyl-CoA => Pyruvate. 2 Reduced ferredoxin + Acetyl-CoA + CO2 + 2 H+ <=> 2 Oxidized ferredoxin + Pyruvate + CoA (R01196, EC 1.2.7.1). Catalysed by pyruvate ferredoxin oxidoreductase alpha subunit: porA (A3K92_07980); pyruvate ferredoxin oxidoreductase beta subunit: A3K92_07985; pyruvate ferredoxin oxidoreductase delta subunit: porD (A3K92_07975); 2-oxoisovalerate/pyruvate ferredoxin oxidoreductase gamma subunit: A3K92_07955.
- Pyruvate => Phosphoenolpyruvate. ATP + Pyruvate + H2O <=> AMP + Phosphoenolpyruvate + Orthophosphate (R00199, EC 2.7.9.2). Catalysed by pyruvate, water dikinase: A3K92_02845.
- D-Fructose 6-phosphate => D-Fructose 1,6-bisphosphate. ADP + D-Fructose 6-phosphate <=> AMP + D-Fructose 1,6-bisphosphate (R05805, EC 2.7.1.146). Catalysed by ADP-dependent phosphofructokinase/glucokinase: A3K92_05080, A3K92_05775.

Name of this pathway: Methane metabolism - Thermococcus gorgonarius
KEGG pathway tgg00680
Class: Metabolism > Energy metabolism

## Modules complete in this genome
- Serine biosynthesis, glycerate-3P => serine (M00020)
